Organism: Azospirillum humicireducens. Proteins placed by automatic annotation (unreviewed entries).

Member: thymidylate synthase (FAD) (EC 2.1.1.148). Genes: thyX (A6A40_07740, A0A160JFY4)
  dUMP + (6R)-5,10-methylene-5,6,7,8-tetrahydrofolate + NADPH + H(+) = dTMP + (6S)-5,6,7,8-tetrahydrofolate + NADP(+) [RHEA:29043]

Pathway: dTTP biosynthesis (pyrimidine metabolism) in Azospirillum humicireducens.
